Menaquinone biosynthesis in Nicoliella spurrieriana SGEP1 A5

Genome GCF_023380205.1 (Bacilli); 3 of 12 orthologous groups present.

- MenH, 2-succinyl-6-hydroxy-2,4-cyclohexadiene-1-carboxylate synthase (COG0596; EC 4.2.99.20): MOO44_RS01630 (WP_260115857.1, 280 aa), MOO44_RS05120 (WP_260116110.1, 303 aa)
  5-enolpyruvoyl-6-hydroxy-2-succinyl-cyclohex-3-ene-1-carboxylate = (1R,6R)-6-hydroxy-2-succinyl-cyclohexa-2,4-diene-1-carboxylate + pyruvate
- FadM, 1,4-dihydroxy-2-naphthoyl-CoA hydrolase (COG0824; EC 3.1.2.28): MOO44_RS01650 (WP_260115861.1, 137 aa)
  1,4-dihydroxy-2-naphthoyl-CoA + H2O = 1,4-dihydroxy-2-naphthoate + CoA + H(+)
- MtnN, Futalosine hydrolase (COG0775; EC 3.2.2.26): MOO44_RS06035 (WP_260116248.1, 230 aa)
  futalosine + H2O = dehypoxanthine futalosine + hypoxanthine
Not found in this genome: MenF (COG1169), MenD (COG1165), MenC (COG1441), MenE/FadK (COG0318), MenB (COG0447), MenA (COG1575), MqnA (COG1427), Add (COG1816), MqnD (COG2107)
